Organism: Ectobacillus JY-23, genome GCF_023022965.1 (Bacilli); 11 of 12 orthologous groups of one pathway present.

- ArgA, N-acetylglutamate synthase (COG1246; EC 2.3.1.1): MUG87_RS11110 (WP_247082084.1, 142 aa), MUG87_RS11750 (WP_247082323.1, 145 aa)
  L-glutamate + acetyl-CoA = N-acetyl-L-glutamate + CoA + H(+)
- ArgJ, Glutamate N-acetyltransferase (ornithine transacetylase) (COG1364; EC 2.3.1.1;EC 2.3.1.35): MUG87_RS07275 (WP_247086835.1, 406 aa)
  L-glutamate + acetyl-CoA = N-acetyl-L-glutamate + CoA + H(+); N(2)-acetyl-L-ornithine + L-glutamate = N-acetyl-L-glutamate + L-ornithine
- ArgB, N-acetylglutamate kinase (COG0548; EC 2.7.2.8): MUG87_RS07270 (WP_247086834.1, 253 aa)
  N-acetyl-L-glutamate + ATP = N-acetyl-L-glutamyl 5-phosphate + ADP
- ArgC, N-acetyl-gamma-glutamylphosphate reductase (COG0002; EC 1.2.1.38): MUG87_RS07280 (WP_247087572.1, 341 aa)
  N-acetyl-L-glutamate 5-semialdehyde + phosphate + NADP(+) = N-acetyl-L-glutamyl 5-phosphate + NADPH + H(+)
- ArgD, Acetylornithine aminotransferase (COG4992; EC 2.6.1.11;EC 2.6.1.17): MUG87_RS07265 (WP_247086833.1, 383 aa), MUG87_RS11560 (WP_247082250.1, 399 aa)
  N(2)-acetyl-L-ornithine + 2-oxoglutarate = N-acetyl-L-glutamate 5-semialdehyde + L-glutamate; N-succinyl-(2S,6S)-2,6-diaminopimelate + 2-oxoglutarate = (S)-2-succinylamino-6-oxoheptanedioate + L-glutamate
- ArgE, Acetylornithine deacetylase (COG0624; EC 3.5.1.16): MUG87_RS02775 (WP_247085316.1, 430 aa), MUG87_RS04315 (WP_247085872.1, 400 aa), MUG87_RS09750 (WP_247087297.1, 459 aa)
  N(2)-acetyl-L-ornithine + H2O = L-ornithine + acetate
- CarA, Carbamoylphosphate synthase small subunit (COG0505; EC 6.3.5.5): MUG87_RS06200 (WP_247086534.1, 365 aa)
  hydrogencarbonate + L-glutamine + 2 ATP + H2O = carbamoyl phosphate + L-glutamate + 2 ADP + phosphate + 2 H(+)
- CarB, Carbamoylphosphate synthase large subunit (COG0458; EC 6.3.5.5): MUG87_RS06195 (WP_247086532.1, 1069 aa)
  hydrogencarbonate + L-glutamine + 2 ATP + H2O = carbamoyl phosphate + L-glutamate + 2 ADP + phosphate + 2 H(+)
- ArgF, Ornithine carbamoyltransferase (COG0078; EC 2.1.3.3): MUG87_RS07260 (WP_247086832.1, 314 aa)
  carbamoyl phosphate + L-ornithine = L-citrulline + phosphate + H(+)
- ArgG, Argininosuccinate synthase (COG0137; EC 6.3.4.5): MUG87_RS09500 (WP_247087210.1, 402 aa)
  L-citrulline + L-aspartate + ATP = 2-(N(omega)-L-arginino)succinate + AMP + diphosphate + H(+)
- ArgH, Argininosuccinate lyase (COG0165; EC 4.3.2.1): MUG87_RS03395 (WP_247085529.1, 497 aa), MUG87_RS09495 (WP_247087209.1, 458 aa)
  2-(N(omega)-L-arginino)succinate = fumarate + L-arginine
Not found in this genome: ArgD (COG0160)

Pathway or system: Arginine biosynthesis.
